A KEGG organism pathway
Organism: Moraxella veridica (Prokaryotes > Bacteria > other Gammaproteobacteria > Moraxella)
The steps and any description are KEGG's general ones. This genome's genes are matched to them by orthology.
Only part of this genome's gene assignments is listed here.

Reactions:
* Propenoyl-CoA <=> 3-Hydroxypropionyl-CoA. 3-Hydroxypropionyl-CoA <=> Propenoyl-CoA + H2O (R03045, EC 4.2.1.17). Catalysed by 3-hydroxyacyl-CoA dehydrogenase / enoyl-CoA hydratase / 3-hydroxybutyryl-CoA epimerase / enoyl-CoA isomerase: fadB (ACE1C5_00090).
* beta-Alanine <=> 3-Oxopropanoate. beta-Alanine + 2-Oxoglutarate <=> 3-Oxopropanoate + L-Glutamate (R00908, EC 2.6.1.19). Catalysed by 4-aminobutyrate aminotransferase / (S)-3-amino-2-methylpropionate transaminase / 5-aminovalerate transaminase: gabT (ACE1C5_03890).
* beta-Alanine => Pantothenate. ATP + (R)-Pantoate + beta-Alanine <=> AMP + Diphosphate + Pantothenate (R02473, EC 6.3.2.1). Catalysed by pantoate--beta-alanine ligase: panC (ACE1C5_09540).
* L-Aspartate => beta-Alanine. L-Aspartate <=> beta-Alanine + CO2 (R00489, EC 4.1.1.11). Catalysed by aspartate 1-decarboxylase: panD (ACE1C5_04240).

The pathway described above: beta-Alanine metabolism - Moraxella veridica
KEGG pathway mvf00410
Class: Metabolism > Metabolism of other amino acids
